Gluconeogenesis in Ectothiorhodospira BSL-9

Genome GCF_001632845.1 (Gammaproteobacteria); 5 of 6 orthologous groups present.

- PpsA, Phosphoenolpyruvate synthase/pyruvate phosphate dikinase (COG0574; EC 2.7.9.1;EC 2.7.9.2): ECTOBSL9_RS00115 (WP_156500003.1, 870 aa), ECTOBSL9_RS05965 (WP_063464298.1, 794 aa)
- PckA, Phosphoenolpyruvate carboxykinase, ATP-dependent (COG1866; EC 4.1.1.49): ECTOBSL9_RS16070 (WP_063465903.1, 530 aa)
- PckG, Phosphoenolpyruvate carboxykinase, GTP-dependent (COG1274; EC 4.1.1.32): ECTOBSL9_RS14690 (WP_063465670.1, 624 aa)
- Fbp, Fructose-1,6-bisphosphatase (COG0158; EC 3.1.3.11): ECTOBSL9_RS03670 (WP_063463923.1, 336 aa), ECTOBSL9_RS09545 (WP_063466125.1, 343 aa)
- SuhB, Archaeal fructose-1,6-bisphosphatase (COG0483; EC 3.1.3.11): ECTOBSL9_RS07395 (WP_063464522.1, 256 aa), ECTOBSL9_RS15755 (WP_063465853.1, 268 aa), ECTOBSL9_RS15995 (WP_063465891.1, 264 aa)
Not found in this genome: FbpC (COG3855)
